Organism: Drechmeria coniospora. Proteins placed by automatic annotation (unreviewed entries).

Member: thymidylate synthase (EC 2.1.1.45). Genes: DCS_02526 (A0A151GWA7)
  dUMP + (6R)-5,10-methylene-5,6,7,8-tetrahydrofolate = 7,8-dihydrofolate + dTMP [RHEA:12104]

Pathway: dTTP biosynthesis (pyrimidine metabolism) in Drechmeria coniospora.
